MapMan bin: Protein modification > glycosylation > N-linked glycosylation > complex N-glycan maturation
Species: Carica papaya
Database: MapMan bin assignment (PLAZA 5.0)
Identifier: 18.1.1.6
Parent bin: Protein modification > glycosylation > N-linked glycosylation
Child terms with annotated genes: Protein modification > glycosylation > N-linked glycosylation > complex N-glycan maturation > class-I glucosidase I (4); Protein modification > glycosylation > N-linked glycosylation > complex N-glycan maturation > alpha-1,4-fucosyltransferase (1); Protein modification > glycosylation > N-linked glycosylation > complex N-glycan maturation > class-II glucosidase II heterodimer (2); Protein modification > glycosylation > N-linked glycosylation > complex N-glycan maturation > class-I alpha-mannosidase I (1); Protein modification > glycosylation > N-linked glycosylation > complex N-glycan maturation > N-acetylglucosamine transferase (GnT-I) (1); Protein modification > glycosylation > N-linked glycosylation > complex N-glycan maturation > N-acetylglucosaminyltransferase (GnT-II) (1); Protein modification > glycosylation > N-linked glycosylation > complex N-glycan maturation > beta-1,2-xylosyltransferase (1); Protein modification > glycosylation > N-linked glycosylation > complex N-glycan maturation > alpha-1,3-fucosyltransferase (1)

Protein modification > glycosylation > N-linked glycosylation > complex N-glycan maturation > class-I glucosidase I (4):
Cpa.g.sc43.15 Cpa.g.sc1279.1 Cpa.g.sc43.17 Cpa.g.sc43.13

Protein modification > glycosylation > N-linked glycosylation > complex N-glycan maturation > alpha-1,4-fucosyltransferase (1):
Cpa.g.sc66.28

Protein modification > glycosylation > N-linked glycosylation > complex N-glycan maturation > class-II glucosidase II heterodimer (2):
Cpa.g.sc119.26 Cpa.g.sc37.16

Protein modification > glycosylation > N-linked glycosylation > complex N-glycan maturation > class-I alpha-mannosidase I (1):
Cpa.g.sc95.1

Protein modification > glycosylation > N-linked glycosylation > complex N-glycan maturation > N-acetylglucosamine transferase (GnT-I) (1):
Cpa.g.c28580

Protein modification > glycosylation > N-linked glycosylation > complex N-glycan maturation > N-acetylglucosaminyltransferase (GnT-II) (1):
Cpa.g.sc136.28

Protein modification > glycosylation > N-linked glycosylation > complex N-glycan maturation > beta-1,2-xylosyltransferase (1):
Cpa.g.sc12.209

Protein modification > glycosylation > N-linked glycosylation > complex N-glycan maturation > alpha-1,3-fucosyltransferase (1):
Cpa.g.sc62.7
